Pathway: Sulfur metabolism - Neptunomonas japonica
KEGG pathway njp00920
Organism: Neptunomonas japonica (Prokaryotes > Bacteria > other Gammaproteobacteria > Neptunomonas)
Projected from a reference pathway through KEGG orthologs, so not all of it need apply to this organism.
Only part of this genome's gene assignments is listed here.
Class: Metabolism > Energy metabolism

Cysteine biosynthesis, serine => cysteine (module M00021, complete in this genome)
Step 1: L-Serine => O-Acetyl-L-serine. L-Serine + Acetyl-CoA <=> O-Acetyl-L-serine + CoA (R00586, EC 2.3.1.30). Catalysed by serine O-acetyltransferase: cysE (NEJAP_0458), NEJAP_0910.
Step 2: O-Acetyl-L-serine + Hydrogen sulfide => L-Cysteine. O-Acetyl-L-serine + Hydrogen sulfide <=> L-Cysteine + Acetate (R00897, EC 2.5.1.47). Catalysed by cysteine synthase: NEJAP_1002, NEJAP_3352.

Dimethylsulfoniopropionate (DMSP) degradation, demethylation pathway, DMSP => methanethiol (module M00990, partly present)
Step 1: S,S-Dimethyl-beta-propiothetin => 3-(Methylthio)propanoate. Reaction R10333.
Step 2: 3-(Methylthio)propanoate => 3-(Methylthio)propanoyl-CoA. ATP + 3-(Methylthio)propanoate + CoA <=> AMP + Diphosphate + 3-(Methylthio)propanoyl-CoA (R10820, EC 6.2.1.44). Catalysed by 3-(methylthio)propionyl---CoA ligase: NEJAP_1790, NEJAP_3515.
Step 3: 3-(Methylthio)propanoyl-CoA => 3-(Methylthio)acryloyl-CoA. 3-(Methylthio)propanoyl-CoA + Acceptor <=> 3-(Methylthio)acryloyl-CoA + Reduced acceptor (R11130, EC 1.3.99.41). Catalysed by 3-(methylsulfanyl)propanoyl-CoA dehydrogenase: NEJAP_1793, NEJAP_3146, NEJAP_3193.
Step 4: 3-(Methylthio)acryloyl-CoA => Methanethiol + Acetaldehyde. Reaction R10936.

Further reactions
Sulfate <=> Adenylyl sulfate. ATP + Sulfate <=> Diphosphate + Adenylyl sulfate (R00529, EC 2.7.7.4). Catalysed by sulfate adenylyltransferase subunit 1: cysNC (NEJAP_1029); sulfate adenylyltransferase subunit 2: cysD (NEJAP_1030).
3'-Phosphoadenylyl sulfate => Sulfite. Thioredoxin + 3'-Phosphoadenylyl sulfate <=> Thioredoxin disulfide + Sulfite + Adenosine 3',5'-bisphosphate (R02021, EC 1.8.4.8). Catalysed by phosphoadenosine phosphosulfate reductase: cysH (NEJAP_1034).
Sulfite <=> Hydrogen sulfide. Hydrogen sulfide + 3 NADP+ + 3 H2O <=> Sulfite + 3 NADPH + 3 H+ (R00858, EC 1.8.1.2). Catalysed by sulfite reductase (NADPH) hemoprotein beta-component: cysI (NEJAP_1032).
Thiosulfate => Sulfate. Thiosulfate + 5 H2O + 8 Ferricytochrome c <=> 2 Sulfate + 8 Ferrocytochrome c + 10 H+ (R10151). Catalysed by L-cysteine S-thiosulfotransferase: soxA1 (NEJAP_2234); L-cysteine S-thiosulfotransferase: soxX (NEJAP_2237); S-sulfosulfanyl-L-cysteine sulfohydrolase: soxB1 (NEJAP_2232); sulfane dehydrogenase subunit SoxC: soxC (NEJAP_2239); sulfur-oxidizing protein SoxY: NEJAP_2236; sulfur-oxidizing protein SoxZ: soxZ (NEJAP_2235); S-disulfanyl-L-cysteine oxidoreductase SoxD: NEJAP_2238.
3'-Phosphoadenylyl sulfate => Adenylyl sulfate. 3'-Phosphoadenylyl sulfate + H2O <=> Adenylyl sulfate + Orthophosphate (R00508, EC 3.1.3.7). Catalysed by 3'(2'), 5'-bisphosphate nucleotidase: cysQ (NEJAP_2306).
O-Succinyl-L-homoserine + Hydrogen sulfide => Succinate + L-Homocysteine. O-Succinyl-L-homoserine + Hydrogen sulfide <=> L-Homocysteine + Succinate (R01288, EC 2.5.1.48, 2.5.1.-). Catalysed by cystathionine gamma-synthase: metB (NEJAP_1184); O-succinylhomoserine sulfhydrylase: metZ (NEJAP_1484).
Hydrogen sulfide => Polysulfide. n Hydrogen sulfide + n Quinone <=> Polysulfide + n Hydroquinone (R10152, EC 1.8.5.4). Catalysed by sulfide:quinone oxidoreductase: NEJAP_0108.
Sulfite => Sulfate. Sulfite + Quinone + H2O <=> Sulfate + Hydroquinone (R11487, EC 1.8.5.6). Catalysed by sulfite dehydrogenase (quinone) subunit SoeA: NEJAP_1598; sulfite dehydrogenase (quinone) subunit SoeB: dsmB (NEJAP_1599); sulfite dehydrogenase (quinone) subunit SoeC: dsmC (NEJAP_1600).
Thiosulfate => Sulfite. Thiosulfate + Cyanide ion <=> Sulfite + Thiocyanate (R01931, EC 2.8.1.1). Catalysed by thiosulfate/3-mercaptopyruvate sulfurtransferase: NEJAP_0998, NEJAP_3071; thiosulfate sulfurtransferase: glpE (NEJAP_0774).
L-Homoserine => O-Succinyl-L-homoserine. Succinyl-CoA + L-Homoserine <=> CoA + O-Succinyl-L-homoserine (R01777, EC 2.3.1.46). Catalysed by homoserine O-acetyltransferase/O-succinyltransferase: metX (NEJAP_0275); homoserine O-succinyltransferase/O-acetyltransferase: metA (NEJAP_1570).

Modules complete in this genome
Cysteine biosynthesis, serine => cysteine (M00021)
Sulfur oxidation, SOX system, thiosulfate => sulfate (M00595)
